Organism: Gordonia KTR9, genome GCF_000143885.2 (Actinomycetota); 13 of 16 orthologous groups of one pathway present.

- GltA, Citrate synthase (COG0372; EC 2.3.3.16): KTR9_RS06735 (WP_014925764.1, 375 aa), KTR9_RS06795 (WP_010844776.1, 440 aa)
  oxaloacetate + acetyl-CoA + H2O = citrate + CoA + H(+)
- AcnA, Aconitase A (COG1048; EC 4.2.1.3): KTR9_RS12815 (WP_148281189.1, 940 aa), KTR9_RS24830 (WP_014928689.1, 865 aa)
  citrate = D-threo-isocitrate
- IcdM, Isocitrate dehydrogenase (COG2838; EC 1.1.1.42): KTR9_RS21430 (WP_014928087.1, 745 aa)
  D-threo-isocitrate + NADP(+) = 2-oxoglutarate + CO2 + NADPH
- LeuB, Isocitrate dehydrogenase (COG0473; EC 1.1.1.42): KTR9_RS15100 (WP_014927085.1, 361 aa), KTR9_RS17620 (WP_014927493.1, 335 aa)
  D-threo-isocitrate + NADP(+) = 2-oxoglutarate + CO2 + NADPH
- SucA, 2-oxoglutarate dehydrogenase complex, dehydrogenase (E1) component (COG0567; EC 1.2.4.2): KTR9_RS10220 (WP_083888951.1, 1293 aa)
  N(6)-[(R)-lipoyl]-L-lysyl-[protein] + 2-oxoglutarate + H(+) = N(6)-[(R)-S(8)-succinyldihydrolipoyl]-L-lysyl-[protein] + CO2
- SucD, Succinyl-CoA synthetase, alpha subunit (COG0074; EC 6.2.1.5): KTR9_RS07165 (WP_004020100.1, 300 aa)
  succinate + ATP + CoA = succinyl-CoA + ADP + phosphate
- SucC, Succinyl-CoA synthetase, beta subunit (COG0045; EC 6.2.1.5): KTR9_RS07160 (WP_010843609.1, 387 aa)
  succinate + ATP + CoA = succinyl-CoA + ADP + phosphate
- SdhA, Succinate dehydrogenase, flavoprotein subunit (COG1053; EC 1.3.5.1): KTR9_RS04835 (WP_014928741.1, 579 aa), KTR9_RS09600 (WP_014926225.1, 584 aa), KTR9_RS15730 (WP_014927204.1, 647 aa), KTR9_RS23875 (WP_044507388.1, 490 aa), KTR9_RS24515 (WP_044507427.1, 905 aa)
  a quinone + succinate = fumarate + a quinol
- SdhB/FrdB, Succinate dehydrogenase, Fe-S protein subunit (COG0479; EC 1.3.5.1): KTR9_RS09595 (WP_004021684.1, 262 aa), KTR9_RS15725 (WP_014927203.1, 248 aa)
  a quinone + succinate = fumarate + a quinol
- TtdA, Fumarate hydratase class I, N-terminal domain (COG1951; EC 4.2.1.2): KTR9_RS09210 (WP_044507815.1, 565 aa)
  (S)-malate = fumarate + H2O
- FumA, Fumarate hydratase class I, C-terminal domain (COG1838; EC 4.2.1.2): KTR9_RS09210 (WP_044507815.1, 565 aa)
  (S)-malate = fumarate + H2O
- FumC, Fumarase hydratase, class II (COG0114; EC 4.2.1.2): KTR9_RS09205 (WP_010841834.1, 471 aa)
  (S)-malate = fumarate + H2O
- Mdh, Malate dehydrogenase (COG0039; EC 1.1.1.37): KTR9_RS05775 (WP_014925606.1, 317 aa), KTR9_RS14525 (WP_014926991.1, 327 aa)
  (S)-malate + NAD(+) = oxaloacetate + NADH + H(+)
Not found in this genome: AcnB (COG1049), Icd (COG0538), AllD (COG2055)

Pathway or system: TCA cycle.
